Malonyl-CoA biosynthesis in Bipolaris zeicola 26-R-13

Class: Lipid metabolism. Proteins placed by automatic annotation (unreviewed entries).

Sub-pathway: malonyl-CoA from acetyl-CoA
Step 1 of 1: biotin carboxylase (EC 6.3.4.14); acetyl-CoA carboxylase (EC 6.4.1.2). Genes: COCCADRAFT_98305 (W6XYP0)
  N(6)-biotinyl-L-lysyl-[protein] + hydrogencarbonate + ATP = N(6)-carboxybiotinyl-L-lysyl-[protein] + ADP + phosphate + H(+) [RHEA:13501]
  hydrogencarbonate + acetyl-CoA + ATP = malonyl-CoA + ADP + phosphate + H(+) [RHEA:11308]
